A KEGG organism pathway
Organism: Roseomonas fluvialis (Prokaryotes > Bacteria > Alphaproteobacteria > Roseomonas)
Derived from the reference map by orthology, which does not show that the pathway is active here.
Only part of this genome's gene assignments is listed here.

## Genes
  rplA (Rmf_41250): large subunit ribosomal protein L1 [K02863]
  rplJ (Rmf_41240): large subunit ribosomal protein L10 [K02864]
  rplK (Rmf_41260): large subunit ribosomal protein L11 [K02867]
  rplN (Rmf_41050): large subunit ribosomal protein L14 [K02874]
  rplO (Rmf_40960): large subunit ribosomal protein L15 [K02876]
  rplP (Rmf_41080): large subunit ribosomal protein L16 [K02878]
  rplQ (Rmf_40900): large subunit ribosomal protein L17 [K02879]
  rplR (Rmf_40990): large subunit ribosomal protein L18 [K02881]
  rplB (Rmf_41120): large subunit ribosomal protein L2 [K02886]
  rplT (Rmf_09380): large subunit ribosomal protein L20 [K02887]
  Rmf_40340: large subunit ribosomal protein L21 [K02888]
  rplV (Rmf_41100): large subunit ribosomal protein L22 [K02890]
  rplW (Rmf_41130): large subunit ribosomal protein L23 [K02892]
  rplX (Rmf_41040): large subunit ribosomal protein L24 [K02895]
  rplY (Rmf_48250): large subunit ribosomal protein L25 [K02897]
  rpmA (Rmf_40350): large subunit ribosomal protein L27 [K02899]
  rpmB (Rmf_47530): large subunit ribosomal protein L28 [K02902]
  rpmC (Rmf_41070): large subunit ribosomal protein L29 [K02904]
  rplC (Rmf_41150): large subunit ribosomal protein L3 [K02906]
  rpmD (Rmf_40970): large subunit ribosomal protein L30 [K02907]
  rpmE (Rmf_27940): large subunit ribosomal protein L31 [K02909]
  rpmF (Rmf_19500): large subunit ribosomal protein L32 [K02911]
  rpmG (Rmf_21420): large subunit ribosomal protein L33 [K02913]
  rpmH (Rmf_10000): large subunit ribosomal protein L34 [K02914]
  Rmf_09370: large subunit ribosomal protein L35 [K02916]
  rpmJ (Rmf_11900): large subunit ribosomal protein L36 [K02919]
  rplD (Rmf_41140): large subunit ribosomal protein L4 [K02926]
  rplE (Rmf_41030): large subunit ribosomal protein L5 [K02931]
  rplL (Rmf_41230): large subunit ribosomal protein L7/L12 [K02935]
  rplI (Rmf_37460): large subunit ribosomal protein L9 [K02939]
  Rmf_00980: small subunit ribosomal protein S1 [K02945]
  rpsK (Rmf_40920): small subunit ribosomal protein S11 [K02948]
  rpsL (Rmf_41190): small subunit ribosomal protein S12 [K02950]
  rpsM (Rmf_40930): small subunit ribosomal protein S13 [K02952]
  rpsN (Rmf_41020): small subunit ribosomal protein S14 [K02954]
  rpsO (Rmf_48100): small subunit ribosomal protein S15 [K02956]
  Rmf_33530: small subunit ribosomal protein S16 [K02959]
  rpsQ (Rmf_41060): small subunit ribosomal protein S17 [K02961]
  rpsR (Rmf_37480): small subunit ribosomal protein S18 [K02963]
  rpsS (Rmf_41110): small subunit ribosomal protein S19 [K02965]
  rpsB (Rmf_32800): small subunit ribosomal protein S2 [K02967]
  rpsT (Rmf_52670): small subunit ribosomal protein S20 [K02968]
  rpsU (Rmf_28100): small subunit ribosomal protein S21 [K02970]
  rpsC (Rmf_41090): small subunit ribosomal protein S3 [K02982]
  rpsD (Rmf_17890): small subunit ribosomal protein S4 [K02986]
  rpsE (Rmf_40980): small subunit ribosomal protein S5 [K02988]
  Rmf_37490: small subunit ribosomal protein S6 [K02990]
  rpsG (Rmf_41180): small subunit ribosomal protein S7 [K02992]
  rpsH (Rmf_41010): small subunit ribosomal protein S8 [K02994]
  rpsI (Rmf_22540): small subunit ribosomal protein S9 [K02996]

The pathway described above: Ribosome - Roseomonas fluvialis
KEGG pathway rfl03010
Class: Genetic Information Processing > Translation
